Chorismate biosynthesis in Propionicimonas paludicola

Class: Metabolic intermediate biosynthesis. Proteins placed by automatic annotation (unreviewed entries).

Sub-pathway: chorismate from D-erythrose 4-phosphate and phosphoenolpyruvate
Step 1 of 7: 3-deoxy-7-phosphoheptulonate synthase (EC 2.5.1.54). Genes: ATK74_2135 (A0A2A9CV86)
  D-erythrose 4-phosphate + phosphoenolpyruvate + H2O = 7-phospho-2-dehydro-3-deoxy-D-arabino-heptonate + phosphate [RHEA:14717]
Step 2 of 7: 3-dehydroquinate synthase (EC 4.2.3.4). Genes: aroB (ATK74_1275, A0A2A9CSY1)
  7-phospho-2-dehydro-3-deoxy-D-arabino-heptonate = 3-dehydroquinate + phosphate [RHEA:21968]
Step 3 of 7: 3-dehydroquinate dehydratase (EC 4.2.1.10). Genes: aroQ (ATK74_2130, A0A2A9CSZ2)
  3-dehydroquinate = 3-dehydroshikimate + H2O [RHEA:21096]
Step 5 of 7: shikimate kinase (EC 2.7.1.71). Genes: aroK (ATK74_2132, A0A2A9CVG2)
  shikimate + ATP = 3-phosphoshikimate + ADP + H(+) [RHEA:13121]
Step 6 of 7: 3-phosphoshikimate 1-carboxyvinyltransferase (EC 2.5.1.19). Genes: aroA (ATK74_1391, A0A2A9CQU3)
  3-phosphoshikimate + phosphoenolpyruvate = 5-O-(1-carboxyvinyl)-3-phosphoshikimate + phosphate [RHEA:21256]
Step 7 of 7: chorismate synthase (EC 4.2.3.5). Genes: aroC (ATK74_1277, A0A2A9CQL7)
  5-O-(1-carboxyvinyl)-3-phosphoshikimate = chorismate + phosphate [RHEA:21020]
